Organism: Thermosinus thermophiluss DSM 23256. Proteins placed by automatic annotation (unreviewed entries).

Member. Genes: SAMN05660235_02403 (A0A1G7N330)
  C-terminal L-cysteinyl-[HypE protein] + carbamoyl phosphate + ATP + H2O = C-terminal S-carboxamide-L-cysteinyl-[HypE protein] + AMP + phosphate + diphosphate + H(+) [RHEA:55636]

Pathway: [NiFe] hydrogenase maturation (protein modification) in Thermosinus thermophiluss DSM 23256.
